Organism: Zea mays
Source: MapMan bin assignment (PLAZA 5.0)

EIF1 assembly factor activity (9):
- Zm00001eb267190
- Zm00001eb125110
- Zm00001eb116630
- Zm00001eb092050
- LOC100284617 (GOS2 homolog)
- LOC107548100 (Nucleic acid-binding OB-fold-like protein)
- LOC100273317 (uncharacterized LOC100273317)
- LOC541664 (translation initiation factor 1)
- LOC100286322 (uncharacterized LOC100286322)

EIF2 Met-tRNA binding factor activity (21):
LOC103646282 LOC100283019 LOC100283573 LOC100217157 LOC100272405 LOC100279728 LOC103640610 LOC100192636 LOC100282096 LOC100304117 LOC542450 LOC103645585 LOC100194261 LOC100382117 LOC100502362 LOC100194375 LOC100383287 LOC100284266 LOC100191235 LOC100193916 LOC100193869

EIF3 binding (35):
- LOC100192580 (uncharacterized LOC100192580)
- LOC100193141 (uncharacterized LOC100193141)
- LOC100194334 (uncharacterized LOC100194334)
- LOC100216593 (Eukaryotic translation initiation factor 3 subunit B)
- LOC100216986 (voltage-gated chloride-proton antiporter)
- LOC100272475 (Eukaryotic translation initiation factor 3 subunit C)
- LOC100272851 (eukaryotic translation initiation factor 3 subunit 3)
- LOC100272886 (STIP1 and U box-containing protein 1)
- LOC100273610 (uncharacterized LOC100273610)
- LOC100273909 (uncharacterized LOC100273909)
- LOC100277107 (uncharacterized LOC100277107)
- LOC100279318 (eukaryotic translation initiation factor 3 subunit 6-interacting protein)
- LOC100280503 (uncharacterized LOC100280503)
- LOC100281110 (eukaryotic translation initiation factor 3 subunit 2)
- LOC100282333 (uncharacterized LOC100282333)
- LOC100283402 (eukaryotic translation initiation factor 3 subunit 1 alpha, 35kDa)
- LOC100283844 (uncharacterized LOC100283844)
- LOC100284265 (eukaryotic translation initiation factor 3 subunit 6)
- LOC100383775 (uncharacterized LOC100383775)
- LOC100502419 (uncharacterized LOC100502419)
- LOC103632748 (eukaryotic translation initiation factor 3 subunit E)
- LOC103636528 (eukaryotic translation initiation factor 3 subunit E)
- LOC103636806 (eukaryotic translation initiation factor 3 subunit A-like)
- LOC103639035 (eukaryotic translation initiation factor 3 subunit pseudogene)
- LOC103646106 (eukaryotic translation initiation factor 3 subunit C)
- LOC103648258 (eukaryotic translation initiation factor 3 subunit I)
- LOC103649546 (eukaryotic translation initiation factor 3 subunit L-like)
- LOC542747 (eukaryotic initiation factor 3)
- Zm00001eb019980
- Zm00001eb022800
- Zm00001eb131780
- Zm00001eb184380
- Zm00001eb316690
- Zm00001eb356180
- Zm00001eb401710

MapMan bin: Protein biosynthesis > translation initiation > Pre-Initiation Complex (PIC) module
Identifier: 17.4.1
Parent bin: Protein biosynthesis > translation initiation
Child terms with annotated genes: Protein biosynthesis > translation initiation > Pre-Initiation Complex (PIC) module > eIF1 PIC assembly factor activity (9); Protein biosynthesis > translation initiation > Pre-Initiation Complex (PIC) module > eIF2 Met-tRNA binding factor activity (21); Protein biosynthesis > translation initiation > Pre-Initiation Complex (PIC) module > eIF3 mRNA-to-PIC binding complex (35)
